A KEGG organism pathway
Organism: Leucoraja erinaceus (little skate) (Eukaryotes > Animals > other Vertebrates > Cartilaginous fishes)
The steps and any description are KEGG's general ones. This genome's genes are matched to them by orthology.

[Reaction sequence 1]
1. Uracil <=> 5,6-Dihydrouracil. 5,6-Dihydrouracil + NADP+ <=> Uracil + NADPH + H+ (R00978, EC 1.3.1.2). Catalysed by dihydropyrimidine dehydrogenase (NADP+): 129700783.
2. 5,6-Dihydrouracil <=> 3-Ureidopropionate. 5,6-Dihydrouracil + H2O <=> 3-Ureidopropionate (R02269, EC 3.5.2.2). Catalysed by dihydropyrimidinase: dpys (129696758).
3. 3-Ureidopropionate => beta-Alanine. 3-Ureidopropionate + H2O <=> beta-Alanine + CO2 + Ammonia (R00905, EC 3.5.1.6). Catalysed by beta-ureidopropionase: upb1 (129709498).
4. New starting compound: Thymine <=> (R)-5,6-Dihydrothymine. (R)-5,6-Dihydrothymine + NADP+ <=> Thymine + NADPH + H+ (R01415, EC 1.3.1.2). Catalysed by dihydropyrimidine dehydrogenase (NADP+): 129700783.
5. (R)-5,6-Dihydrothymine <=> (R)-3-Ureidoisobutyrate. (R)-5,6-Dihydrothymine + H2O <=> (R)-3-Ureidoisobutyrate (R03055, EC 3.5.2.2). Catalysed by dihydropyrimidinase: dpys.
6. (R)-3-Ureidoisobutyrate => (R)-3-Amino-2-methylpropanoate. (R)-3-Ureidoisobutyrate + H2O <=> (R)-3-Amino-2-methylpropanoate + CO2 + Ammonia (R04666, EC 3.5.1.6). Catalysed by beta-ureidopropionase: upb1.

[Reaction sequence 2]
1. UDP => dUDP. dUDP + Thioredoxin disulfide + H2O <=> Thioredoxin + UDP (R02018, EC 1.17.4.1). Catalysed by ribonucleoside-diphosphate reductase subunit M1: rrm1 (129698341); ribonucleoside-diphosphate reductase subunit M2: rrm2l (129709752), 129697083.
2. dUDP <=> dUTP. ATP + dUDP <=> ADP + dUTP (R02331, EC 2.7.4.6). Catalysed by nucleoside-diphosphate kinase: nme6 (129699372), nme7 (129702730), nme4 (129706888), 129707050, 129708474; adenylate/nucleoside-diphosphate kinase: ak9 (129696879).
3. dUTP => dUMP. dUTP + H2O <=> dUMP + Diphosphate (R02100, EC 3.6.1.23). Catalysed by dUTP diphosphatase: 129713551.
4. dUMP => dTMP. dUMP + 5,10-Methylenetetrahydrofolate <=> Dihydrofolate + dTMP (R02101, EC 2.1.1.45). Catalysed by thymidylate synthase: tyms (129696361).
5. dTMP => dTDP. ATP + dTMP <=> ADP + dTDP (R02094, EC 2.7.4.9). Catalysed by dTMP kinase: dtymk (129703460).
6. dTDP <=> dTTP. ATP + dTDP <=> ADP + dTTP (R02093, EC 2.7.4.6). Catalysed by nucleoside-diphosphate kinase: nme6, nme7, nme4, 129707050, 129708474; adenylate/nucleoside-diphosphate kinase: ak9.

[Reaction sequence 3]
1. UMP <=> UDP. ATP + UMP <=> ADP + UDP (R00158, EC 2.7.4.14). Catalysed by UMP-CMP kinase: cmpk1 (129700964); UMP-CMP kinase 2, mitochondrial: cmpk2 (129697064).
2. UDP <=> UTP. ATP + UDP <=> ADP + UTP (R00156, EC 2.7.4.6). Catalysed by nucleoside-diphosphate kinase: nme6, nme7, nme4, 129707050, 129708474; adenylate/nucleoside-diphosphate kinase: ak9.
3. UTP => CTP. ATP + UTP + Ammonia <=> ADP + Orthophosphate + CTP (R00571, EC 6.3.4.2). Catalysed by CTP synthase: 129709932. Alternatively: ATP + UTP + L-Glutamine + H2O <=> ADP + Orthophosphate + CTP + L-Glutamate (R00573, EC 6.3.4.2). Catalysed by CTP synthase: 129709932.
4. CTP <=> CDP. ATP + CDP <=> ADP + CTP (R00570, EC 2.7.4.6). Catalysed by nucleoside-diphosphate kinase: nme6, nme7, nme4, 129707050, 129708474; adenylate/nucleoside-diphosphate kinase: ak9.

[Reaction sequence 4]
1. ADP => dADP. dADP + Thioredoxin disulfide + H2O <=> Thioredoxin + ADP (R02017, EC 1.17.4.1). Catalysed by ribonucleoside-diphosphate reductase subunit M1: rrm1; ribonucleoside-diphosphate reductase subunit M2: rrm2l, 129697083.
2. dADP => dATP. ATP + dADP <=> ADP + dATP (R01137, EC 2.7.4.6). Catalysed by nucleoside-diphosphate kinase: nme6, nme7, nme4, 129707050, 129708474; adenylate/nucleoside-diphosphate kinase: ak9.
3. New starting compound: GDP => dGDP. dGDP + Thioredoxin disulfide + H2O <=> GDP + Thioredoxin (R02019, EC 1.17.4.1). Catalysed by ribonucleoside-diphosphate reductase subunit M1: rrm1; ribonucleoside-diphosphate reductase subunit M2: rrm2l, 129697083.
4. dGDP => dGTP. ATP + dGDP <=> ADP + dGTP (R01857, EC 2.7.4.6). Catalysed by nucleoside-diphosphate kinase: nme6, nme7, nme4, 129707050, 129708474; adenylate/nucleoside-diphosphate kinase: ak9.
5. New starting compound: CDP => dCDP. dCDP + Thioredoxin disulfide + H2O <=> Thioredoxin + CDP (R02024, EC 1.17.4.1). Catalysed by ribonucleoside-diphosphate reductase subunit M1: rrm1; ribonucleoside-diphosphate reductase subunit M2: rrm2l, 129697083.
6. dCDP <=> dCTP. ATP + dCDP <=> ADP + dCTP (R02326, EC 2.7.4.6). Catalysed by nucleoside-diphosphate kinase: nme6, nme7, nme4, 129707050, 129708474; adenylate/nucleoside-diphosphate kinase: ak9.
7. New starting compound: UDP => dUDP. Reaction R02018 (rrm1, rrm2l, 129697083), as in step 1 of reaction sequence 2.
8. dUDP <=> dUTP. Reaction R02331 (nme6, nme7, nme4, 129707050, 129708474, ak9), as in step 2 of reaction sequence 2.

[Reaction sequence 5]
1. L-Glutamine => Carbamoyl phosphate. 2 ATP + L-Glutamine + HCO3- + H2O <=> 2 ADP + Orthophosphate + L-Glutamate + Carbamoyl phosphate (R00575, EC 6.3.5.5). Catalysed by carbamoyl-phosphate synthase / aspartate carbamoyltransferase / dihydroorotase: cad (129697189).
2. Carbamoyl phosphate => N-Carbamoyl-L-aspartate. Carbamoyl phosphate + L-Aspartate <=> Orthophosphate + N-Carbamoyl-L-aspartate (R01397, EC 2.1.3.2). Catalysed by carbamoyl-phosphate synthase / aspartate carbamoyltransferase / dihydroorotase: cad.
3. N-Carbamoyl-L-aspartate <=> (S)-Dihydroorotate. (S)-Dihydroorotate + H2O <=> N-Carbamoyl-L-aspartate (R01993, EC 3.5.2.3). Catalysed by carbamoyl-phosphate synthase / aspartate carbamoyltransferase / dihydroorotase: cad.
4. (S)-Dihydroorotate <=> Orotate. (S)-Dihydroorotate + Quinone <=> Orotate + Hydroquinone (R01868, EC 1.3.5.2). Catalysed by dihydroorotate dehydrogenase: dhodh (129705426).
5. Orotate + 5-Phospho-alpha-D-ribose 1-diphosphate <=> Orotidine 5'-phosphate. Orotidine 5'-phosphate + Diphosphate <=> Orotate + 5-Phospho-alpha-D-ribose 1-diphosphate (R01870, EC 2.4.2.10). Catalysed by uridine monophosphate synthetase: umps (129698780).
6. Orotidine 5'-phosphate => UMP. Orotidine 5'-phosphate <=> UMP + CO2 (R00965, EC 4.1.1.23). Catalysed by uridine monophosphate synthetase: umps.

[Further reactions]
UMP => Uridine. UMP + H2O <=> Uridine + Orthophosphate (R00963, EC 3.1.3.5). Catalysed by 5'-nucleotidase: 129713156, 129705745, 129696883, 129697153, 129697154, 129706993, nt5c2a (129704199); 5'-nucleotidase: nt5e (129699563).
Uridine => UMP. ATP + Uridine <=> ADP + UMP (R00964, EC 2.7.1.48). Catalysed by uridine kinase: si:ch211-243j20.2 (129697183), uckl1b (129707509), uck2a (129701195), 129714569.
Uracil <=> Pseudouridine 5'-phosphate. Uracil + D-Ribose 5-phosphate <=> Pseudouridine 5'-phosphate + H2O (R01055, EC 4.2.1.70). Catalysed by pseudouridylate synthase / pseudouridine kinase: zgc:136858 (129706118).
Uridine => UMP. UTP + Uridine <=> UDP + UMP (R00967). Catalysed by uridine kinase: si:ch211-243j20.2, uckl1b, uck2a, 129714569.
Uridine => UMP. GTP + Uridine <=> GDP + UMP (R00968, EC 2.7.1.48). Catalysed by uridine kinase: si:ch211-243j20.2, uckl1b, uck2a, 129714569.
Uridine => UMP. ITP + Uridine <=> IDP + UMP (R00970). Catalysed by uridine kinase: si:ch211-243j20.2, uckl1b, uck2a, 129714569.
Uridine <=> Uracil. Uridine + Orthophosphate <=> Uracil + alpha-D-Ribose 1-phosphate (R01876, EC 2.4.2.3). Catalysed by uridine phosphorylase: upp2 (129698813), 129706469.
Uridine => UMP. dGTP + Uridine <=> dGDP + UMP (R01880). Catalysed by uridine kinase: si:ch211-243j20.2, uckl1b, uck2a, 129714569.
Uridine => UMP. dTTP + Uridine <=> dTDP + UMP (R02097). Catalysed by uridine kinase: si:ch211-243j20.2, uckl1b, uck2a, 129714569.
Uridine => UMP. dCTP + Uridine <=> dCDP + UMP (R02327). Catalysed by uridine kinase: si:ch211-243j20.2, uckl1b, uck2a, 129714569.
Uridine => UMP. dUTP + Uridine <=> dUDP + UMP (R02332). Catalysed by uridine kinase: si:ch211-243j20.2, uckl1b, uck2a, 129714569.
UDP => UMP. UDP + H2O <=> UMP + Orthophosphate (R00155, EC 3.6.1.5, 3.6.1.6). Catalysed by apyrase: entpd3 (129696636), entpd1 (129704206); ectonucleoside triphosphate diphosphohydrolase 5/6: entpd6 (129699818), entpd5a (129700015); soluble calcium-activated nucleotidase 1: 129708247; ectonucleoside triphosphate diphosphohydrolase 4: entpd4 (129713221).
dUMP => dUDP. ATP + dUMP <=> ADP + dUDP (R02098, EC 2.7.4.9). Catalysed by dTMP kinase: dtymk.
dUMP => Deoxyuridine. dUMP + H2O <=> Deoxyuridine + Orthophosphate (R02102, EC 3.1.3.5, 3.1.3.89). Catalysed by 5'-nucleotidase: 129713156, 129705745, 129696883, 129697153, 129697154, 129706993, nt5c2a; 5'-deoxynucleotidase: hddc2 (129697286); 5'-nucleotidase: nt5e.
Deoxyuridine => dUMP. ATP + Deoxyuridine <=> ADP + dUMP (R02099, EC 2.7.1.21). Catalysed by thymidine kinase: tk2 (129705306), tk1 (129708227).
Deoxyuridine <=> Uracil. Deoxyuridine + Orthophosphate <=> Uracil + 2-Deoxy-D-ribose 1-phosphate (R02484, EC 2.4.2.3, 2.4.2.4). Catalysed by uridine phosphorylase: upp2, 129706469; thymidine phosphorylase: tymp (129707855).
dTMP => Thymidine. dTMP + H2O <=> Thymidine + Orthophosphate (R01569, EC 3.1.3.5, 3.1.3.89). Catalysed by 5'-nucleotidase: 129713156, 129705745, 129696883, 129697153, 129697154, 129706993, nt5c2a; 5'-deoxynucleotidase: hddc2; 5'-nucleotidase: nt5e.
Thymidine => dTMP. ATP + Thymidine <=> ADP + dTMP (R01567, EC 2.7.1.21). Catalysed by thymidine kinase: tk2, tk1.
Thymidine <=> Thymine + 2-Deoxy-D-ribose 1-phosphate. Thymidine + Orthophosphate <=> Thymine + 2-Deoxy-D-ribose 1-phosphate (R01570, EC 2.4.2.4). Catalysed by thymidine phosphorylase: tymp.
dTDP => dTMP. dTDP + H2O <=> dTMP + Orthophosphate (R02092, EC 3.6.1.5). Catalysed by apyrase: entpd3, entpd1.
dTTP => dTDP. dTTP + H2O <=> dTDP + Orthophosphate (R02095, EC 3.6.1.5). Catalysed by apyrase: entpd3, entpd1.
dTTP => dTMP. dTTP + H2O <=> dTMP + Diphosphate (R11323, EC 3.6.1.9, 3.6.1.-). Catalysed by ectonucleotide pyrophosphatase/phosphodiesterase family member 1/3: 129697252, 129697253, 129697254; putative bifunctional nucleoside triphosphate pyrophosphatase / methyltransferase: 129697802, 129697817.
UTP => UDP. UTP + H2O <=> UDP + Orthophosphate (R00159, EC 3.6.1.5). Catalysed by apyrase: entpd3, entpd1.
UTP => UMP. UTP + H2O <=> UMP + Diphosphate (R00662, EC 3.6.1.9, 3.6.1.-). Catalysed by ectonucleotide pyrophosphatase/phosphodiesterase family member 1/3: 129697252, 129697253, 129697254; putative bifunctional nucleoside triphosphate pyrophosphatase / methyltransferase: 129697802, 129697817.
CTP => CMP. CTP + H2O <=> CMP + Diphosphate (R00515, EC 3.6.1.9, 3.6.1.-). Catalysed by ectonucleotide pyrophosphatase/phosphodiesterase family member 1/3: 129697252, 129697253, 129697254; putative bifunctional nucleoside triphosphate pyrophosphatase / methyltransferase: 129697802, 129697817.
Cytidine => CMP. ATP + Cytidine <=> ADP + CMP (R00513, EC 2.7.1.48). Catalysed by uridine kinase: si:ch211-243j20.2, uckl1b, uck2a, 129714569.
CMP => Cytidine. CMP + H2O <=> Cytidine + Orthophosphate (R00511, EC 3.1.3.5, 3.1.3.91). Catalysed by 5'-nucleotidase: 129713156, 129705745, 129696883, 129697153, 129697154, 129706993, nt5c2a; 5'-nucleotidase: nt5e; 7-methylguanosine nucleotidase: 129710154, nt5c3a (129696609).
Cytidine => CMP. UTP + Cytidine <=> UDP + CMP (R00516). Catalysed by uridine kinase: si:ch211-243j20.2, uckl1b, uck2a, 129714569.
CMP <=> CDP. ATP + CMP <=> ADP + CDP (R00512, EC 2.7.4.14). Catalysed by UMP-CMP kinase: cmpk1; UMP-CMP kinase 2, mitochondrial: cmpk2.
CDP => CMP. CDP + H2O <=> CMP + Orthophosphate (R00514, EC 3.6.1.5). Catalysed by apyrase: entpd3, entpd1.
dCMP => dUMP. dCMP + H2O <=> dUMP + Ammonia (R01663, EC 3.5.4.12). Catalysed by dCMP deaminase: dctd (129714796).
dCMP => Deoxycytidine. dCMP + H2O <=> Deoxycytidine + Orthophosphate (R01664, EC 3.1.3.5, 3.1.3.89). Catalysed by 5'-nucleotidase: 129713156, 129705745, 129696883, 129697153, 129697154, 129706993, nt5c2a; 5'-deoxynucleotidase: hddc2; 5'-nucleotidase: nt5e.
Deoxycytidine => dCMP. ATP + Deoxycytidine <=> ADP + dCMP (R01666, EC 2.7.1.74). Catalysed by deoxycitidine/deoxyadenosine/deoxyguanosine kinase: 129713328, zgc:110540 (129701732).
dCMP <=> dCDP. ATP + dCMP <=> ADP + dCDP (R01665, EC 2.7.4.14). Catalysed by UMP-CMP kinase: cmpk1; UMP-CMP kinase 2, mitochondrial: cmpk2.
2'-Deoxy-5-hydroxymethylcytidine-5'-diphosphate => 2'-Deoxy-5-hydroxymethylcytidine-5'-triphosphate. 2'-Deoxy-5-hydroxymethylcytidine-5'-diphosphate + ATP <=> 2'-Deoxy-5-hydroxymethylcytidine-5'-triphosphate + ADP (R00139, EC 2.7.4.6). Catalysed by nucleoside-diphosphate kinase: nme6, nme7, nme4, 129707050, 129708474.
Deoxycytidine => Deoxyuridine. Deoxycytidine + H2O <=> Deoxyuridine + Ammonia (R02485, EC 3.5.4.5). Catalysed by cytidine deaminase: 129713846.
Cytidine => CMP. GTP + Cytidine <=> GDP + CMP (R00517, EC 2.7.1.48). Catalysed by uridine kinase: si:ch211-243j20.2, uckl1b, uck2a, 129714569.
Cytidine => CMP. dATP + Cytidine <=> dADP + CMP (R01548). Catalysed by uridine kinase: si:ch211-243j20.2, uckl1b, uck2a, 129714569.
Cytidine => Uridine. Cytidine + H2O <=> Uridine + Ammonia (R01878, EC 3.5.4.5). Catalysed by cytidine deaminase: 129713846.
Cytidine => CMP. dGTP + Cytidine <=> dGDP + CMP (R02091). Catalysed by uridine kinase: si:ch211-243j20.2, uckl1b, uck2a, 129714569.
Cytidine => CMP. dCTP + Cytidine <=> dCDP + CMP (R02371). Catalysed by uridine kinase: si:ch211-243j20.2, uckl1b, uck2a, 129714569.
Cytidine => CMP. dUTP + Cytidine <=> dUDP + CMP (R02372). Catalysed by uridine kinase: si:ch211-243j20.2, uckl1b, uck2a, 129714569.
CTP => CDP. CTP + H2O <=> CDP + Orthophosphate (R00569, EC 3.6.1.5). Catalysed by apyrase: entpd3, entpd1.
P1,P4-Bis(5'-uridyl) tetraphosphate => UTP. P1,P4-Bis(5'-uridyl) tetraphosphate + H2O <=> UTP + UMP (R00969, EC 3.6.1.17). Catalysed by bis(5'-nucleosidyl)-tetraphosphatase: nudt2 (129695604).
Pseudouridine => Pseudouridine 5'-phosphate. ATP + Pseudouridine <=> ADP + Pseudouridine 5'-phosphate (R03315, EC 2.7.1.83). Catalysed by pseudouridylate synthase / pseudouridine kinase: zgc:136858.

[Compounds on the reference map, across all species]
UDP; DNA; RNA; CMP; CTP; L-Glutamine; UTP; Urea; beta-Alanine; UMP; Uracil; CDP; 5-Phospho-alpha-D-ribose 1-diphosphate; Carbamoyl phosphate; Thymine; Thymidine; 3-Oxopropanoate; dCMP; Orotate; Uridine; (S)-Dihydroorotate; dTDP; dTMP; dUMP; Cytosine; Malonate; 5,6-Dihydrouracil; N-Carbamoyl-L-aspartate; dCTP; dTTP; dUTP; Cytidine; Deoxyuridine; 2-Deoxy-D-ribose 1-phosphate; dCDP; Barbiturate; Deoxycytidine; 3',5'-Cyclic CMP; 3-Hydroxypropanoate; Orotidine 5'-phosphate; Pseudouridine 5'-phosphate; (R)-3-Amino-2-methylpropanoate; dUDP; 3'-UMP; Carbamate; Pseudouridine; Methylmalonate; 2',3'-Cyclic CMP; 2',3'-Cyclic UMP; 5-Methylcytosine; 3-Ureidopropionate; 5-Hydroxymethyldeoxycytidylate; 5-Methylbarbiturate; 3'-CMP; P1,P4-Bis(5'-uridyl) tetraphosphate; 2'-Deoxy-5-hydroxymethylcytidine-5'-diphosphate; 2'-Deoxy-5-hydroxymethylcytidine-5'-triphosphate; 3-Oxo-3-ureidopropanoate; (Z)-3-Ureidoacrylate peracid; (Z)-3-Peroxyaminoacrylate; Aminoacrylate; Ureidoacrylate; 3-Oxo-3-ureidoisobutyrate; (R)-5,6-Dihydrothymine; (R)-3-Ureidoisobutyrate; 3',5'-Cyclic UMP

Name of this pathway: Pyrimidine metabolism - Leucoraja erinaceus (little skate)
KEGG pathway leri00240
Class: Metabolism > Nucleotide metabolism

[Modules complete in this genome]
Pyrimidine degradation, uracil => beta-alanine, thymine => 3-aminoisobutanoate (M00046)
Pyrimidine ribonucleotide biosynthesis, UMP => UDP/UTP,CDP/CTP (M00052)
Deoxyribonucleotide biosynthesis, ADP/GDP/CDP/UDP => dATP/dGTP/dCTP/dUTP (M00053)
Pyrimidine deoxyribonucleotide biosynthesis, UDP => dTTP (M00938)

[Related pathways]
Pentose phosphate pathway; Arginine biosynthesis; Alanine, aspartate and glutamate metabolism; Valine, leucine and isoleucine degradation; beta-Alanine metabolism
